Organism: Homo sapiens
Evidence: text mining, prediction, high-throughput screens or automatic expansion of pathway diagrams; not curated as such by hand

Text-mined or predicted regulation:
SP3 (Transcription factor Sp3) induces transcription of [this gene product] [ExTRI; PMID 14711820, 15247906]
SP2 (Transcription factor Sp2) induces transcription of [this gene product] [ExTRI; PMID 14711820]
Transcription factors without a cited paper, each regulates transcription of [this gene product]: BATF, BCL11A, EBF1, IRF4, MAX, MEF2A, MEF2C, NFKB1, RAD21, SPI1, TCF12 [ENCODE-distal]; CEBPA, CTCF, FOXA1, GATA3, HNF4A, TFAP2C [PAZAR, DoRothEA confidence D]

Target: ALOX15B
Identifier: O15296
Protein name: Polyunsaturated fatty acid lipoxygenase ALOX15B